MapMan bin: RNA biosynthesis > transcriptional regulation > Homeobox  transcription factor superfamily > transcription factor (NDX)
Species: Brassica napus
Database: MapMan bin assignment (PLAZA 5.0)
Identifier: 15.5.3.11
Parent bin: RNA biosynthesis > transcriptional regulation > Homeobox  transcription factor superfamily

Genes assigned to this bin (4):
A09p02400, C02p39820, A02p25090, C09p02500
